One subsystem of AGORA2 Actinomyces odontolyticus ATCC 17982, a genome-scale metabolic model of Actinomyces odontolyticus ATCC 17982, version 2.01: 9 reactions and 10 genes.

1. 5aizc decarboxylase, EC 4.1.1.21
   5-amino-1-(5-phospho-D-ribosyl)imidazole-4-carboxylate + H+ → 5-amino-1-(5-phospho-D-ribosyl)imidazole + CO2  (cytosol)
   Genes: 411466.7.peg.121 and 411466.7.peg.122

2. Adenosine Deaminase, EC 3.5.4.4
   Adenosine + H2O + H+ → Inosine + Ammonium  (cytosol)
   Genes: 411466.7.peg.1063 or 411466.7.peg.1660

3. Purine-Nucleoside Phosphorylase (Inosine), EC 2.4.2.1, 2.4.2.15
   Inosine + phosphate ⇌ Hypoxanthine + alpha-D-Ribose 1-phosphate  (cytosol)
   Genes: 411466.7.peg.1723 or 411466.7.peg.232

4. Purine-Nucleoside Phosphorylase (Deoxyinosine), EC 2.4.2.1, 2.4.2.4
   Deoxyinosine + phosphate ⇌ 2-Deoxy-D-ribose 1-phosphate + Hypoxanthine  (cytosol)
   Genes: 411466.7.peg.1723 or 411466.7.peg.232

5. Purine-Nucleoside Phosphorylase (Deoxyadenosine), EC 2.4.2.1
   2-deoxyadenosine + phosphate ⇌ 2-Deoxy-D-ribose 1-phosphate + Adenine  (cytosol)
   Genes: 411466.7.peg.1723 or 411466.7.peg.232

6. Purine-Nucleoside Phosphorylase (Deoxyguanosine), EC 2.4.2.1, 2.4.2.4
   Deoxyguanosine + phosphate ⇌ 2-Deoxy-D-ribose 1-phosphate + Guanine  (cytosol)
   Genes: 411466.7.peg.1723 or 411466.7.peg.232

7. Purine-Nucleoside Phosphorylase (Guanosine), EC 2.4.2.1, 2.4.2.15
   Guanosine + phosphate ⇌ Guanine + alpha-D-Ribose 1-phosphate  (cytosol)
   Genes: 411466.7.peg.1723 or 411466.7.peg.232

8. 5-Nucleotidase (IMP), EC 3.1.3.5, 3.1.3.99
   H2O + IMP → Inosine + phosphate  (cytosol)
   Genes: 411466.7.peg.240 or 411466.7.peg.694

9. xanthine phosphoribosyltransferase, EC 2.4.2.22, 2.4.2.8
   5-Phospho-alpha-D-ribose 1-diphosphate + Xanthine → Diphosphate + Xanthosine 5-phosphate  (cytosol)
   Genes: 411466.7.peg.795 or 411466.7.peg.946

Subsystem: Purine catabolism